Organism: Mycolicibacterium poriferae. Proteins placed by automatic annotation (unreviewed entries).

Sub-pathway: (S)-malate from isocitrate
Step 2 of 2: malate synthase (EC 2.3.3.9). Genes: glcB (MPOR_33670, A0A6N4VCI5)
  glyoxylate + acetyl-CoA + H2O = (S)-malate + CoA + H(+) [RHEA:18181]

Pathway: glyoxylate cycle (carbohydrate metabolism) in Mycolicibacterium poriferae.
